Gut microbiome atlas model msp_1037: Exchange and demand reactions
Organism: unclassified Clostridiales 2 (metagenomic species pangenome msp_1037)
154 reactions.

Boundary reactions, boundary, both ways: Cl-; Cu2+; Mg; Ca2+; H2O; H2; Fe2+; fe3; L-Alanine; L-Arginine; L-Asparagine; L-Aspartate; L-Cysteine; L-Glutamate; L-Glutamine; L-Histidine; L-Isoleucine; L-Leucine; L-Lysine; L-Methionine; L-Phenylalanine; L-Threonine; L-Tryptophan; L-Tyrosine; L-Valine; Glycine; L-Proline; Mn2+; Co2+; Folate; H+; Zn2+; L-Serine.

Boundary reactions, boundary, enters the system: Sulfate; Phosphate; D-Glucose; Adenosine; AMP; Deoxyadenosine; Deoxycytidine; D-Ribose; Heme; HYXN; Inosine; LACT; L-Arabinose; Maltose; Niacin; Pyridoxal; Riboflavin; Sucrose; Thymidine; Thyminose; Uracil; Uridine; D-Arabinose; Nitrate; PAN; D-Fructose; D-Mannose; L-Rhamnose; beta D-Galactose; Starch; Melibiose; N2.

Boundary reactions, boundary, leaves the system: NH3; Biomass; Butyrate; D-Lactate; Ethanol; Formate; L-Lactate; Propionate; CO2; Acetate; Succinate; (S,S)-2,3-Butanediol; BDOH; H2S; Acetaldehyde; Choline; Acetoacetate; Formaldehyde; Fumarate; indol; Arachidonate; Isovaleric acid.

Boundary reactions, boundary, closed by default: Nitrite; O2; Allantoin; Amylotriose; BIOT; Cytidine; Cytosine; D-Alanine; Deoxyguanosine; Deoxyinosine; Deoxyuridine; D-Serine; GLUM; Glycerol; GSH; Guanine; Homocysteine; L-Inositol; Ornithine; PPi; XAN; 5'-Deoxyadenosine; Calomide; Carnosine; Cbl; Citrate; Cys-Gly; Dulcose; Glycolaldehyde; Maltohexaose; Methanol; N-Acetyl-D-glucosamine; PM; Putrescine; Sorbitol; Spermidine; Taurine; Thiamin; TRHL; Tyramine; Oxidized glutathione; Adenine; Nicotinamide; 4-Hydroxybenzoate; D-Glutamate; N-Acetyl-D-mannosamine; Siroheme; Selenate; Menaquinone 7; 2-Demethylmenaquinone 8; Menaquinone 8; Ubiquinone-8; ABEE; Neu5Ac; Nicotinamide ribonucleotide; 1,2-Diacyl-sn-glycerol dioctadecanoyl; Cholesterol; D-Mannitol; L-Fucose; Arabinan; Linolenate; Amylose; Linoleate; Melitose; H2O2; NO; Sulfite.